N(7)-methylguanine-tRNA biosynthesis in Hesseltinella vesiculosa

Class: tRNA modification. Proteins placed by automatic annotation (unreviewed entries).

Member: tRNA (guanine(46)-N(7))-methyltransferase (EC 2.1.1.33). Genes: TRM8 (DM01DRAFT_1291766, A0A1X2GA75)
  guanosine(46) in tRNA + S-adenosyl-L-methionine = N(7)-methylguanosine(46) in tRNA + S-adenosyl-L-homocysteine [RHEA:42708]
Other members. Genes: DM01DRAFT_1331842 (A0A1X2GWJ7)
